Naphthalene degradation - Exiguobacterium mexicanum
KEGG pathway emex00626
Organism: Exiguobacterium mexicanum (Prokaryotes > Bacteria > Bacilli > Exiguobacterium)
Projected from a reference pathway through KEGG orthologs, so not all of it need apply to this organism.
Only part of this genome's gene assignments is listed here.
Class: Metabolism > Xenobiotics biodegradation and metabolism

Reactions:
  1-Hydroxymethylnaphthalene => 1-Naphthaldehyde. 1-Hydroxymethylnaphthalene + NAD+ <=> 1-Naphthaldehyde + NADH + H+ (R06917, EC 1.1.1.1). Catalysed by acetaldehyde dehydrogenase / alcohol dehydrogenase: adhE (ACNOIU_08385).
  (2-Naphthyl)methanol => 2-Naphthaldehyde. (2-Naphthyl)methanol + NAD+ <=> 2-Naphthaldehyde + NADH + H+ (R06927, EC 1.1.1.1). Catalysed by acetaldehyde dehydrogenase / alcohol dehydrogenase: adhE.
